Organism: Panicum hallii
Source: MapMan bin assignment (PLAZA 5.0)

Genes assigned to this bin (1):
- Pahal.1G287400

MapMan bin: Protein biosynthesis > ribosome biogenesis > rRNA biosynthesis > ITS1 rRNA removal > assembly factor (BRX1)
Identifier: 17.1.1.8.1
Parent bin: Protein biosynthesis > ribosome biogenesis > rRNA biosynthesis > ITS1 rRNA removal
